thiamin salvage I

Organism: Escherichia coli Nissle 1917
Source: ECOL316435-WGSCyc 22.0 (computationally predicted pathway/genome database)

Reaction steps:
1. thiamin + ATP => H+ + thiamin phosphate + ADP (EC 2.7.1.89; THIKIN-RXN)
   enzyme: Thiamine kinase, encoded by GNBM-3892
2. thiamin phosphate + ATP => thiamin diphosphate + ADP (EC 2.7.4.16; THI-P-KIN-RXN)
   enzyme: Thiamine-monophosphate kinase, encoded by GNBM-1534

Genes (2): GNBM-3892, GNBM-1534

Identifier: PWY-6896
Pathway class: Thiamine Salvage
Evidence: computational
